A KEGG organism pathway
Organism: Parasteatoda tepidariorum (common house spider) (Eukaryotes > Animals > other Arthropods > Chelicerates)
Genes are placed on KEGG's reference pathway by orthology. The organism may not use every step.

[Genes]
* Irbp (107450411): ATP-dependent DNA helicase 2 subunit 1 isoform X5 [K10884]
* Ku80 (107438153): X-ray repair cross-complementing protein 5 isoform X1 [K10885]
* DNAlig4 (107441882): DNA ligase 4 [K10777; EC 6.5.1.1]
* 107445159: DNA repair protein xrcc4 [K10886]
* rad50 (107455150): DNA repair protein RAD50 [K10866; EC 3.6.-.-]
* mre11 (107455570): double-strand break repair protein MRE11 isoform X1 [K10865]
* Fen1 (107448823): flap endonuclease 1 isoform X2 [K04799; EC 3.1.-.-]

This pathway is Non-homologous end-joining - Parasteatoda tepidariorum (common house spider).
KEGG pathway ptep03450
Class: Genetic Information Processing > Replication and repair
